Organism: Bactrocera dorsalis. Proteins placed by automatic annotation (unreviewed entries).

Sub-pathway: hypotaurine from L-cysteine
Step 1 of 2: cysteine dioxygenase (EC 1.13.11.20). Genes: LOC105228941 (A0A034WJK7)
  L-cysteine + O2 = 3-sulfino-L-alanine + H(+) [RHEA:20441]

Pathway: taurine biosynthesis (organosulfur biosynthesis) in Bactrocera dorsalis.
